EMBL GEMs Thiomicrorhabdus arctica DSM 13458: Aromatic Compound degradation
Organism: Thiomicrorhabdus arctica DSM 13458
4 reactions.
The model file names no subsystems; reactions are grouped by the subsystem or pathway that their identifiers have in BiGG, VMH, KEGG or MetaCyc, so a group may be only a fragment of its pathway.

- CoA + 4 H+ + O-Succinylbenzoyl-CoA <-> Succinyl-CoA + Benzoyl-CoA in the cytosol. Benzoylsuccinyl-CoA thiolase, no gene assigned.
- 4 H+ + Succinyl-CoA + Benzoate <-> Succinate + Benzoyl-CoA in the cytosol. Succinyl:benzoate CoA transferase, no gene assigned.
- NAD+ + Benzyl alcohol <-> H+ + NADH + Benzaldehyde in the cytosol. Benzyl alcohol dehydrogenase (EC 1.1.1.90), no gene assigned.
- H2O + NAD+ + Benzaldehyde -> 2 H+ + NADH + Benzoate in the cytosol. Benzaldehyde dehydrogenase (EC 1.2.1.29), no gene assigned.